Organism: Hominimerdicola alba SY3. Proteins placed by automatic annotation (unreviewed entries).

Sub-pathway: phenylpyruvate from prephenate
Step 1 of 1: prephenate dehydratase (EC 4.2.1.51); chorismate mutase (EC 5.4.99.5). Genes: RASY3_10720 (A0A011VU76)
  prephenate + H(+) = 3-phenylpyruvate + CO2 + H2O [RHEA:21648]
  chorismate = prephenate [RHEA:13897]

Pathway: L-phenylalanine biosynthesis (amino-acid biosynthesis) in Hominimerdicola alba SY3.
